# Chlorocyclohexane and chlorobenzene degradation - Sphingomonas qomolangmaensis
KEGG pathway sqo00361
Organism: Sphingomonas qomolangmaensis (Prokaryotes > Bacteria > Alphaproteobacteria > Sphingomonas)
Projected from a reference pathway through KEGG orthologs, so not all of it need apply to this organism.
Class: Metabolism > Xenobiotics biodegradation and metabolism

[Reactions]
* 2,5-Dichloro-carboxymethylenebut-2-en-4-olide => 2,5-Dichloro-4-oxohex-2-enedioate. 2,5-Dichloro-carboxymethylenebut-2-en-4-olide + H2O <=> 2,5-Dichloro-4-oxohex-2-enedioate (R06835, EC 3.1.1.45). Catalysed by carboxymethylenebutenolidase: NMP03_01235, NMP03_12115.
* cis-2-Chloro-4-carboxymethylenebut-2-en-1,4-olide => 2-Chloromaleylacetate. cis-2-Chloro-4-carboxymethylenebut-2-en-1,4-olide + H2O <=> 2-Chloromaleylacetate (R05511, EC 3.1.1.45). Catalysed by carboxymethylenebutenolidase: NMP03_01235, NMP03_12115.
* trans-4-Carboxymethylenebut-2-en-4-olide => 2-Maleylacetate. trans-4-Carboxymethylenebut-2-en-4-olide + H2O <=> 2-Maleylacetate (R06838, EC 3.1.1.45). Catalysed by carboxymethylenebutenolidase: NMP03_01235, NMP03_12115.
* cis-4-Carboxymethylenebut-2-en-4-olide => 2-Maleylacetate. cis-4-Carboxymethylenebut-2-en-4-olide + H2O <=> 2-Maleylacetate (R03893, EC 3.1.1.45). Catalysed by carboxymethylenebutenolidase: NMP03_01235, NMP03_12115.
* Protoanemonin => cis-Acetylacrylate. Protoanemonin + H2O <=> cis-Acetylacrylate (R05510, EC 3.1.1.45). Catalysed by carboxymethylenebutenolidase: NMP03_01235, NMP03_12115.
* 2,3,5-Trichlorodienelactone => 2,3,5-Trichloromaleylacetate. 2,3,5-Trichlorodienelactone + H2O <=> 2,3,5-Trichloromaleylacetate (R09136, EC 3.1.1.45). Catalysed by carboxymethylenebutenolidase: NMP03_01235, NMP03_12115.
